Glycolysis in Gossypium klotzschianum

Class: Carbohydrate degradation. Proteins placed by automatic annotation (unreviewed entries).

Sub-pathway: D-glyceraldehyde 3-phosphate and glycerone phosphate from D-glucose
Step 1 of 4: hexokinase (EC 2.7.1.1). Genes: Goklo_001774 (A0A7J8W2N5), Goklo_025232 (A0A7J8W3N9)
  a D-hexose + ATP = a D-hexose 6-phosphate + ADP + H(+) [RHEA:22740]
  D-fructose + ATP = D-fructose 6-phosphate + ADP + H(+) [RHEA:16125]
Step 2 of 4: glucose-6-phosphate isomerase (EC 5.3.1.9). Genes: pgi (Goklo_026436, A0A7J8TUS3), pgi (Goklo_011480, A0A7J8V9G0), pgi (Goklo_005659, A0A7J8VEY6)
  alpha-D-glucose 6-phosphate = beta-D-fructose 6-phosphate [RHEA:11816]
Step 3 of 4: 6-phosphofructokinase (EC 2.7.1.11). Genes: Goklo_022082 (A0A7J8TLK9), Goklo_027801 (A0A7J8TZC3), PFK (Goklo_011148, A0A7J8V965), Goklo_006173 (A0A7J8VHP0)
  beta-D-fructose 6-phosphate + ATP = beta-D-fructose 1,6-bisphosphate + ADP + H(+) [RHEA:16109]
Step 4 of 4: fructose-bisphosphate aldolase (EC 4.1.2.13). Genes: Goklo_027326 (A0A7J8TY91), Goklo_027581 (A0A7J8TYN4), Goklo_008018 (A0A7J8UZ81), Goklo_012673 (A0A7J8VD06), Goklo_012676 (A0A7J8VD46)
  beta-D-fructose 1,6-bisphosphate = D-glyceraldehyde 3-phosphate + dihydroxyacetone phosphate [RHEA:14729]

Sub-pathway: pyruvate from D-glyceraldehyde 3-phosphate
Step 3 of 5: phosphoglycerate mutase (2,3-diphosphoglycerate-dependent) (EC 5.4.2.11); phosphoglycerate mutase (2,3-diphosphoglycerate-independent) (EC 5.4.2.12). Genes: Goklo_015284 (A0A7J8UA68), Goklo_016072 (A0A7J8UCW3), Goklo_004340 (A0A7J8VPC0)
  (2R)-2-phosphoglycerate = (2R)-3-phosphoglycerate [RHEA:15901]
Step 5 of 5: pyruvate kinase (EC 2.7.1.40). Genes: Goklo_028721 (A0A7J8U2J2), Goklo_014677 (A0A7J8U8M4), Goklo_016786 (A0A7J8UFB8), Goklo_018349 (A0A7J8UKF5), Goklo_018971 (A0A7J8UMD1), Goklo_019397 (A0A7J8UNM1), Goklo_004575 (A0A7J8VP83), Goklo_005053 (A0A7J8VQW1), Goklo_000552 (A0A7J8VXD0), Goklo_000956 (A0A7J8VYR5), Goklo_001880 (A0A7J8W1U1), Goklo_001881 (A0A7J8W1U3), Goklo_024083 (A0A7J8WCR3), Goklo_007477 (A0A7J8WEX4)
  pyruvate + ATP = phosphoenolpyruvate + ADP + H(+) [RHEA:18157]

Not placed at a step:
Other members. Genes: Goklo_028335 (A0A7J8U0W6), Goklo_019601 (A0A7J8UQ15), Goklo_010818 (A0A7J8V768), Goklo_003845 (A0A7J8VMA3), Goklo_000553 (A0A7J8VXJ3), Goklo_001928 (A0A7J8W208), Goklo_001988 (A0A7J8W3B5), Goklo_029093 (A0A7J8WBI7), Goklo_024337 (A0A7J8WCA2)
